Pathway: Hippo signaling pathway - fly - Salvelinus sp. IW2-2015 (Arctic char)
KEGG pathway salp04391
Organism: Salvelinus sp. IW2-2015 (Arctic char) (Eukaryotes > Animals > Fishes > other Teleostei)
Derived from the reference map by orthology, which does not show that the pathway is active here.
Class: Environmental Information Processing > Signal transduction

Interactions and regulation (reference wiring, genes placed by orthology)
112074880 [DCHS1_2]/112075543 [DCHS1_2] binds 112068224 [FAT4].
111977980 [CSNK1E] group (111977980 [CSNK1E], 111980707 [CSNK1E], 111981127 [CSNK1E], 112069515 [CSNK1E]) activates 112068224 [FAT4] by phosphorylation.
111954969 [LIX1L]/111956211 [LIX1L] activates 112068224 [FAT4].
112074402 [ACTB_G1] indirectly inhibits lats2/111954348 [LATS1_2]/112068175 [LATS1_2].
lats2/111954348 [LATS1_2]/112068175 [LATS1_2] inhibits 111973573 [YAP1] by phosphorylation.
rereb/111970702 [RERE]/112069963 [RERE] binds 112068224 [FAT4].
112070562 [TP63]/112077657 [TP63] activates 112073738 [STK3].
112073738 [STK3] activates lats2/111954348 [LATS1_2]/112068175 [LATS1_2] and 111963825 [MOB1]/111974229 [MOB1] by phosphorylation.
mapk10 group (mapk10, 111951896 [JNK], 111961224 [JNK], 111964417 [JNK], 111965385 [JNK], 111967720 [JNK], 111978139 [JNK], 111978569 [JNK]) indirectly inhibits lats2/111954348 [LATS1_2]/112068175 [LATS1_2].
nf2b/nf2 binds 111950508 [WWC1].
nf2b/nf2 activates 112069981 [SAV1].
111950508 [WWC1] activates 112069981 [SAV1].
The complex of 111973573 [YAP1] + 111952631 [TEAD] group (111952631 [TEAD], 111960963 [TEAD], 111962645 [TEAD], 111969349 [TEAD], 111969732 [TEAD], 111970517 [TEAD], 111971819 [TEAD], 112081152 [TEAD]) induces expression of ccne2 group (ccne2, ccne1, 111959114 [CCNE], 111975101 [CCNE]), myc group (myc, mych, 111956764 [MYC], 111969668 [MYC], 111973342 [MYC]), 111950508 [WWC1], 111974285 [CRB] and wnt1/111966803 [WNT1].
111974285 [CRB] binds 111974285 [CRB].
111964929 [AJUBA] inhibits 112069981 [SAV1] and lats2/111954348 [LATS1_2]/112068175 [LATS1_2].
The complex of tshz3b group (tshz3b, 111955139 [TSHZ], 111956180 [TSHZ], 111958575 [TSHZ], 111962515 [TSHZ], 111965261 [TSHZ], 111966749 [TSHZ], 111974318 [TSHZ], 111976974 [TSHZ], 112080886 [TSHZ]) + 111973573 [YAP1] induces expression of myc group.

Genes
111966803: protein Wnt-1-like [K03209]
wnt1 (111976268): protein Wnt-1 [K03209]
111960566: serine/threonine-protein phosphatase 2A 65 kDa regulatory subunit A beta isoform [K03456]
111982763: LOW QUALITY PROTEIN: serine/threonine-protein phosphatase 2A 65 kDa regulatory subunit A beta isoform-like [K03456]
111956389: LOW QUALITY PROTEIN: partitioning defective 3 homolog [K04237]
111979132: partitioning defective 3 homolog isoform X1 [K04237]
111950041: serine/threonine-protein phosphatase 2A 55 kDa regulatory subunit B beta isoform [K04354]
111951856: serine/threonine-protein phosphatase 2A 55 kDa regulatory subunit B delta isoform [K04354]
111957879: serine/threonine-protein phosphatase 2A 55 kDa regulatory subunit B alpha isoform isoform X1 [K04354]
ppp2r2ab (111961541): serine/threonine-protein phosphatase 2A 55 kDa regulatory subunit B alpha isoform [K04354]
111964087: serine/threonine-protein phosphatase 2A 55 kDa regulatory subunit B alpha isoform [K04354]
111974262: serine/threonine-protein phosphatase 2A 55 kDa regulatory subunit B alpha isoform [K04354]
111978157: serine/threonine-protein phosphatase 2A 55 kDa regulatory subunit B delta isoform [K04354]
112069053: serine/threonine-protein phosphatase 2A 55 kDa regulatory subunit B gamma isoform isoform X1 [K04354]
112069729: serine/threonine-protein phosphatase 2A 55 kDa regulatory subunit B beta isoform isoform X1 [K04354]
112073472: serine/threonine-protein phosphatase 2A 55 kDa regulatory subunit B beta isoform-like [K04354]
myc (111953622): myc proto-oncogene protein [K04377]
111956764: transcriptional regulator Myc [K04377]
mych (111961527): transcriptional regulator Myc-2-like [K04377]
111969668: transcriptional regulator Myc-2 [K04377]
111973342: transcriptional regulator Myc-like [K04377]
ppp2cb (111961930): serine/threonine-protein phosphatase 2A catalytic subunit beta isoform [K04382; EC 3.1.3.16]
111963815: serine/threonine-protein phosphatase 2A catalytic subunit beta isoform [K04382; EC 3.1.3.16]
111965999: serine/threonine-protein phosphatase 2A catalytic subunit alpha isoform [K04382; EC 3.1.3.16]
111974279: serine/threonine-protein phosphatase 2A catalytic subunit beta isoform [K04382; EC 3.1.3.16]
111981188: serine/threonine-protein phosphatase 2A catalytic subunit alpha isoform [K04382; EC 3.1.3.16]
112069371: serine/threonine-protein phosphatase 2A catalytic subunit alpha isoform-like [K04382; EC 3.1.3.16]
112069675: serine/threonine-protein phosphatase 2A catalytic subunit alpha isoform-like isoform X1 [K04382; EC 3.1.3.16]
112073738: serine/threonine-protein kinase 3 [K04412]
111951896: mitogen-activated protein kinase 8 isoform X1 [K04440; EC 2.7.11.24]
111961224: mitogen-activated protein kinase 10-like isoform X1 [K04440; EC 2.7.11.24]
111964417: mitogen-activated protein kinase 9 [K04440; EC 2.7.11.24]
111965385: mitogen-activated protein kinase 9 isoform X1 [K04440; EC 2.7.11.24]
111967720: mitogen-activated protein kinase 8 isoform X1 [K04440; EC 2.7.11.24]
111978139: mitogen-activated protein kinase 8 isoform X1 [K04440; EC 2.7.11.24]
111978569: mitogen-activated protein kinase 8 isoform X1 [K04440; EC 2.7.11.24]
mapk10 (111981403): mitogen-activated protein kinase 10 isoform X1 [K04440; EC 2.7.11.24]
112080731: mothers against decapentaplegic homolog 1 [K04676]
rereb (111964192): arginine-glutamic acid dipeptide repeats protein isoform X1 [K05628]
111970702: arginine-glutamic acid dipeptide repeats protein-like [K05628]
112069963: arginine-glutamic acid dipeptide repeats protein-like [K05628]
112074402: actin beta/gamma 1 [K05692]
111956705: protein kinase C iota type [K06069; EC 2.7.11.13]
prkci (111979223): protein kinase C iota type [K06069; EC 2.7.11.13]
111954123: LOW QUALITY PROTEIN: MAGUK p55 subfamily member 5-like [K06091]
111963587: LOW QUALITY PROTEIN: MAGUK p55 subfamily member 5-A-like [K06091]
pals1a (111968462): MAGUK p55 subfamily member 5-A [K06091]
111959114: G1/S-specific cyclin-E1 [K06626]
ccne2 (111965048): G1/S-specific cyclin-E1 [K06626]
ccne1 (111969265): G1/S-specific cyclin-E1 [K06626]
111975101: G1/S-specific cyclin-E1 [K06626]
111949377: 14-3-3 protein epsilon isoform X1 [K06630]
111950376: 14-3-3 protein epsilon isoform X1 [K06630]
111960497: 14-3-3 protein epsilon isoform X1 [K06630]
111980334: 14-3-3 protein epsilon isoform X1 [K06630]
111963825: MOB kinase activator 1B [K06685]
111974229: MOB kinase activator 1A [K06685]
111954348: serine/threonine-protein kinase LATS1 isoform X1 [K08791; EC 2.7.11.1]
lats2 (111959547): serine/threonine-protein kinase LATS2 [K08791; EC 2.7.11.1]
112068175: serine/threonine-protein kinase LATS1-like isoform X1 [K08791; EC 2.7.11.1]
111977980: casein kinase I-like [K08960; EC 2.7.11.1]
111980707: casein kinase I [K08960; EC 2.7.11.1]
111981127: casein kinase I [K08960; EC 2.7.11.1]
112069515: casein kinase I-like [K08960; EC 2.7.11.1]
111955139: teashirt homolog 1 [K09236]
111956180: teashirt homolog 1-like [K09236]
111958575: teashirt homolog 1-like [K09236]
111962515: teashirt homolog 3-like [K09236]
111965261: teashirt homolog 1 [K09236]
111966749: teashirt homolog 2-like [K09236]
tshz3b (111969267): teashirt homolog 3-like [K09236]
111974318: teashirt homolog 3 [K09236]
111976974: teashirt homolog 2-like [K09236]
112080886: teashirt homolog 3-like [K09236]
111952631: transcriptional enhancer factor TEF-1 isoform X1 [K09448]
111960963: transcriptional enhancer factor TEF-3-like [K09448]
111962645: transcriptional enhancer factor TEF-1-like isoform X1 [K09448]
111969349: LOW QUALITY PROTEIN: transcriptional enhancer factor TEF-1 [K09448]
111969732: transcriptional enhancer factor TEF-5 isoform X1 [K09448]
111970517: transcriptional enhancer factor TEF-5-like isoform X1 [K09448]
111971819: transcriptional enhancer factor TEF-3-like [K09448]
112081152: transcriptional enhancer factor TEF-1-like [K09448]
112070562: LOW QUALITY PROTEIN: tumor protein 63-like [K10149]
112077657: tumor protein 63-like [K10149]
scrib (111953445): protein scribble homolog isoform X1 [K16175]
111973582: protein scribble homolog [K16175]
111954322: 14-3-3 protein zeta [K16197]
ywhaba (111961416): 14-3-3 protein beta/alpha-1 [K16197]
111963104: 14-3-3 protein beta/alpha-1 [K16197]
111966164: 14-3-3 protein beta/alpha-2 [K16197]
111968887: 14-3-3 protein zeta [K16197]
111969654: 14-3-3 protein beta/alpha-1 [K16197]
ywhaqa (111973241): 14-3-3 protein zeta [K16197]
111976607: 14-3-3 protein beta/alpha-2 [K16197]
112074880: LOW QUALITY PROTEIN: protocadherin-16-like [K16507]
112075543: protocadherin-16-like [K16507]
112068224: protocadherin Fat 4-like [K16669]
111954969: LIX1-like protein [K16673]
111956211: LIX1-like protein [K16673]
111954418: probable palmitoyltransferase ZDHHC14 [K16675; EC 2.3.1.225]
111955093: palmitoyltransferase ZDHHC18 isoform X1 [K16675; EC 2.3.1.225]
111955956: palmitoyltransferase ZDHHC18 isoform X1 [K16675; EC 2.3.1.225]
111958910: palmitoyltransferase ZDHHC18 isoform X1 [K16675; EC 2.3.1.225]
111963154: probable palmitoyltransferase ZDHHC14 isoform X1 [K16675; EC 2.3.1.225]
111968841: probable palmitoyltransferase ZDHHC14 isoform X1 [K16675; EC 2.3.1.225]
zdhhc14 (111972495): probable palmitoyltransferase ZDHHC14 isoform X1 [K16675; EC 2.3.1.225]
111974285: protein crumbs homolog 2-like [K16681]
111964929: LOW QUALITY PROTEIN: LIM domain-containing protein 1 [K16682]
nf2b (111964438): merlin [K16684]
nf2 (111974239): merlin [K16684]
111950508: protein KIBRA [K16685]
112069981: protein salvador homolog 1-like [K16686]
111973573: transcriptional coactivator YAP1 [K16687]
dlg5a (111977596): disks large homolog 5 isoform X1 [K24050]
111977969: disks large homolog 5 [K24050]
